Organism: Capsella rubella
Source: PlantRegMap
Method: promoter motif matches that lie in conserved elements or pass the FunTFBS conservation filter

Targets with a functional binding site (FunTFBS) (88):
Carubv10000099m.g, Carubv10000117m.g, Carubv10000720m.g, Carubv10000793m.g, Carubv10000823m.g, Carubv10000916m.g, Carubv10001244m.g, Carubv10001431m.g, Carubv10001596m.g, Carubv10001796m.g, Carubv10002067m.g, Carubv10003486m.g, Carubv10004034m.g, Carubv10004454m.g, Carubv10004553m.g, Carubv10004646m.g, Carubv10005270m.g, Carubv10005466m.g, Carubv10005992m.g, Carubv10006671m.g, Carubv10006800m.g, Carubv10008230m.g, Carubv10008265m.g, Carubv10008371m.g, Carubv10008669m.g,
Carubv10008738m.g, Carubv10008798m.g, Carubv10008870m.g, Carubv10009072m.g, Carubv10009451m.g, Carubv10009533m.g, Carubv10009599m.g, Carubv10009719m.g, Carubv10009762m.g, Carubv10009825m.g, Carubv10009960m.g, Carubv10010355m.g, Carubv10010574m.g, Carubv10010712m.g, Carubv10010766m.g, Carubv10010961m.g, Carubv10011044m.g, Carubv10011093m.g, Carubv10011741m.g, Carubv10011995m.g, Carubv10012082m.g, Carubv10012942m.g, Carubv10012971m.g, Carubv10013312m.g, Carubv10013369m.g,
Carubv10013546m.g, Carubv10013625m.g, Carubv10013670m.g, Carubv10013909m.g, Carubv10013971m.g, Carubv10014211m.g, Carubv10014969m.g, Carubv10015212m.g, Carubv10016314m.g, Carubv10016476m.g, Carubv10016642m.g, Carubv10016990m.g, Carubv10018516m.g, Carubv10018518m.g, Carubv10019254m.g, Carubv10019703m.g, Carubv10019828m.g, Carubv10020107m.g, Carubv10020219m.g, Carubv10020345m.g, Carubv10020629m.g, Carubv10020662m.g, Carubv10021920m.g, Carubv10022689m.g, Carubv10022847m.g,
Carubv10023424m.g, Carubv10023595m.g, Carubv10023678m.g, Carubv10023709m.g, Carubv10023864m.g, Carubv10024379m.g, Carubv10025755m.g, Carubv10026255m.g, Carubv10026374m.g, Carubv10026519m.g, Carubv10027097m.g, Carubv10027175m.g, Carubv10028410m.g

Targets with a motif in a conserved element (98):
Carubv10007545m.g Carubv10022560m.g Carubv10001867m.g Carubv10000418m.g Carubv10011135m.g Carubv10004183m.g Carubv10006348m.g Carubv10006645m.g Carubv10004246m.g Carubv10002570m.g Carubv10025547m.g Carubv10005325m.g Carubv10022831m.g Carubv10005764m.g Carubv10013185m.g Carubv10005095m.g Carubv10002552m.g Carubv10016893m.g Carubv10010113m.g Carubv10015873m.g Carubv10022614m.g Carubv10004304m.g Carubv10009142m.g Carubv10013229m.g Carubv10022663m.g
Carubv10011192m.g Carubv10013726m.g Carubv10008751m.g Carubv10005509m.g Carubv10019099m.g Carubv10025220m.g Carubv10002583m.g Carubv10015070m.g Carubv10021371m.g Carubv10011929m.g Carubv10015222m.g Carubv10023582m.g Carubv10019190m.g Carubv10023426m.g Carubv10000465m.g Carubv10016260m.g Carubv10014004m.g Carubv10016050m.g Carubv10007631m.g Carubv10002505m.g Carubv10001247m.g Carubv10023588m.g Carubv10004248m.g Carubv10020674m.g Carubv10017628m.g
Carubv10009708m.g Carubv10006121m.g Carubv10017184m.g Carubv10019119m.g Carubv10004860m.g Carubv10022726m.g Carubv10025616m.g Carubv10000205m.g Carubv10023319m.g Carubv10025636m.g Carubv10015591m.g Carubv10024929m.g Carubv10009381m.g Carubv10017696m.g Carubv10021011m.g Carubv10019526m.g Carubv10004713m.g Carubv10003763m.g Carubv10000428m.g Carubv10017860m.g Carubv10027045m.g Carubv10005296m.g Carubv10025164m.g Carubv10019533m.g Carubv10015521m.g
Carubv10018450m.g Carubv10014107m.g Carubv10008524m.g Carubv10003925m.g Carubv10015934m.g Carubv10005178m.g Carubv10001498m.g Carubv10026594m.g Carubv10002189m.g Carubv10011200m.g Carubv10003445m.g Carubv10012723m.g Carubv10026429m.g Carubv10009992m.g Carubv10001225m.g Carubv10016323m.g Carubv10022459m.g Carubv10018154m.g Carubv10008896m.g Carubv10022703m.g Carubv10026142m.g Carubv10004650m.g Carubv10025480m.g

Regulon: Carubv10022457m.g targets
